Gut microbiome atlas model msp_1186: Transport
Organism: [Corallococcus] sp. CAG:1435 (metagenomic species pangenome msp_1186)
144 reactions.
The model file names no subsystems; reactions are grouped by the subsystem or pathway that their identifiers have in BiGG, VMH, KEGG or MetaCyc, so a group may be only a fragment of its pathway.

- Cl- [boundary] <-> Cl- [cytosol]. t_Cl, no gene assigned.
- Sulfate [boundary] <-> Sulfate [cytosol]. t_Sulfate, no gene assigned.
- Cu2+ [boundary] <-> Cu2+ [cytosol]. t_Cu2+, no gene assigned.
- Mg [boundary] <-> Mg [cytosol]. t_Mg, no gene assigned.
- Ca2+ [boundary] <-> Ca2+ [cytosol]. t_Ca2+, no gene assigned.
- NH3 [boundary] <-> NH3 [cytosol]. t_NH3, no gene assigned.
- H2O [boundary] <-> H2O [cytosol]. t_H2O, no gene assigned.
- Biomass [boundary] <-> Biomass [cytosol]. t_Biomass, no gene assigned.
- D-Lactate [boundary] <-> D-Lactate [cytosol]. t_D-Lactate, no gene assigned.
- Ethanol [boundary] <-> Ethanol [cytosol]. t_Ethanol, no gene assigned.
- Formate [boundary] <-> Formate [cytosol]. t_Formate, no gene assigned.
- H2 [boundary] <-> H2 [cytosol]. t_H2, no gene assigned.
- Nitrite [boundary] <-> Nitrite [cytosol]. t_Nitrite, no gene assigned.
- Phosphate [boundary] <-> Phosphate [cytosol]. t_Phosphate, no gene assigned.
- Propionate [boundary] <-> Propionate [cytosol]. t_Propionate, no gene assigned.
- O2 [boundary] <-> O2 [cytosol]. t_O2, no gene assigned.
- D-Glucose [boundary] <-> D-Glucose [cytosol]. t_D-Glucose, no gene assigned.
- CO2 [boundary] <-> CO2 [cytosol]. t_CO2, no gene assigned.
- Acetate [boundary] <-> Acetate [cytosol]. t_Acetate, no gene assigned.
- Succinate [boundary] <-> Succinate [cytosol]. t_Succinate, no gene assigned.
- (S,S)-2,3-Butanediol [boundary] <-> (S,S)-2,3-Butanediol [cytosol]. t_(S,S)-2,3-Butanediol, no gene assigned.
- BDOH [boundary] <-> BDOH [cytosol]. t_BDOH, no gene assigned.
- H2S [boundary] <-> H2S [cytosol]. t_H2S, no gene assigned.
- Fe2+ [boundary] <-> Fe2+ [cytosol]. t_Fe2, no gene assigned.
- fe3 [boundary] <-> fe3 [cytosol]. t_fe3, no gene assigned.
- Acetaldehyde [boundary] <-> Acetaldehyde [cytosol]. t_Acetaldehyde, no gene assigned.
- Adenosine [boundary] <-> Adenosine [cytosol]. t_Adenosine, no gene assigned.
- AMP [boundary] <-> AMP [cytosol]. t_AMP, no gene assigned.
- Amylotriose [boundary] <-> Amylotriose [cytosol]. t_Amylotriose, no gene assigned.
- Choline [boundary] <-> Choline [cytosol]. t_Choline, no gene assigned.
- Cytidine [boundary] <-> Cytidine [cytosol]. t_Cytidine, no gene assigned.
- Cytosine [boundary] <-> Cytosine [cytosol]. t_Cytosine, no gene assigned.
- D-Alanine [boundary] <-> D-Alanine [cytosol]. t_DAlanine, no gene assigned.
- Deoxyadenosine [boundary] <-> Deoxyadenosine [cytosol]. t_Deoxyadenosine, no gene assigned.
- Deoxycytidine [boundary] <-> Deoxycytidine [cytosol]. t_Deoxycytidine, no gene assigned.
- Deoxyguanosine [boundary] <-> Deoxyguanosine [cytosol]. t_Deoxyguanosine, no gene assigned.
- Deoxyinosine [boundary] <-> Deoxyinosine [cytosol]. t_Deoxyinosine, no gene assigned.
- Deoxyuridine [boundary] <-> Deoxyuridine [cytosol]. t_Deoxyuridine, no gene assigned.
- D-Ribose [boundary] <-> D-Ribose [cytosol]. t_DRibose, no gene assigned.
- GLUM [boundary] <-> GLUM [cytosol]. t_GLUM, no gene assigned.
- Glycerol [boundary] <-> Glycerol [cytosol]. t_Glycerol, no gene assigned.
- GSH [boundary] <-> GSH [cytosol]. t_GSH, no gene assigned.
- Guanine [boundary] <-> Guanine [cytosol]. t_Guanine, no gene assigned.
- H2S2O3 [boundary] <-> H2S2O3 [cytosol]. t_H2S2O3, no gene assigned.
- Heme [boundary] <-> Heme [cytosol]. t_Heme, no gene assigned.
- Homocysteine [boundary] <-> Homocysteine [cytosol]. t_Homocysteine, no gene assigned.
- HYXN [boundary] <-> HYXN [cytosol]. t_HYXN, no gene assigned.
- Inosine [boundary] <-> Inosine [cytosol]. t_Inosine, no gene assigned.
- LACT [boundary] <-> LACT [cytosol]. t_LACT, no gene assigned.
- L-Alanine [boundary] <-> L-Alanine [cytosol]. t_LAlanine, no gene assigned.
- L-Arginine [boundary] <-> L-Arginine [cytosol]. t_LArginine, no gene assigned.
- L-Asparagine [boundary] <-> L-Asparagine [cytosol]. t_LAsparagine, no gene assigned.
- L-Aspartate [boundary] <-> L-Aspartate [cytosol]. t_LAspartate, no gene assigned.
- L-Cysteine [boundary] <-> L-Cysteine [cytosol]. t_LCysteine, no gene assigned.
- L-Glutamate [boundary] <-> L-Glutamate [cytosol]. t_LGlutamate, no gene assigned.
- L-Glutamine [boundary] <-> L-Glutamine [cytosol]. t_LGlutamine, no gene assigned.
- L-Histidine [boundary] <-> L-Histidine [cytosol]. t_LHistidine, no gene assigned.
- L-Inositol [boundary] <-> L-Inositol [cytosol]. t_LInositol, no gene assigned.
- L-Isoleucine [boundary] <-> L-Isoleucine [cytosol]. t_LIsoleucine, no gene assigned.
- L-Leucine [boundary] <-> L-Leucine [cytosol]. t_LLeucine, no gene assigned.
- L-Lysine [boundary] <-> L-Lysine [cytosol]. t_LLysine, no gene assigned.
- L-Methionine [boundary] <-> L-Methionine [cytosol]. t_LMethionine, no gene assigned.
- L-Phenylalanine [boundary] <-> L-Phenylalanine [cytosol]. t_LPhenylalanine, no gene assigned.
- L-Threonine [boundary] <-> L-Threonine [cytosol]. t_LThreonine, no gene assigned.
- L-Tryptophan [boundary] <-> L-Tryptophan [cytosol]. t_LTryptophan, no gene assigned.
- L-Tyrosine [boundary] <-> L-Tyrosine [cytosol]. t_LTyrosine, no gene assigned.
- L-Valine [boundary] <-> L-Valine [cytosol]. t_LValine, no gene assigned.
- Maltose [boundary] <-> Maltose [cytosol]. t_Maltose, no gene assigned.
- Niacin [boundary] <-> Niacin [cytosol]. t_Niacin, no gene assigned.
- Ornithine [boundary] <-> Ornithine [cytosol]. t_Ornithine, no gene assigned.
- PPi [boundary] <-> PPi [cytosol]. t_PPi, no gene assigned.
- Pyridoxol [boundary] <-> Pyridoxol [cytosol]. t_Pyridoxol, no gene assigned.
- XAN [boundary] <-> XAN [cytosol]. t_XAN, no gene assigned.
- 5'-Deoxyadenosine [boundary] <-> 5'-Deoxyadenosine [cytosol]. t_5Deoxyadenosine, no gene assigned.
- Acetoacetate [boundary] <-> Acetoacetate [cytosol]. t_Acetoacetate, no gene assigned.
- Citrate [boundary] <-> Citrate [cytosol]. t_Citrate, no gene assigned.
- Cys-Gly [boundary] <-> Cys-Gly [cytosol]. t_CysGly, no gene assigned.
- Glycine [boundary] <-> Glycine [cytosol]. t_Glycine, no gene assigned.
- Glycolaldehyde [boundary] <-> Glycolaldehyde [cytosol]. t_Glycolaldehyde, no gene assigned.
- L-Proline [boundary] <-> L-Proline [cytosol]. t_LProline, no gene assigned.
- Maltohexaose [boundary] <-> Maltohexaose [cytosol]. t_Maltohexaose, no gene assigned.
- Methanol [boundary] <-> Methanol [cytosol]. t_Methanol, no gene assigned.
- N-Acetyl-D-glucosamine [boundary] <-> N-Acetyl-D-glucosamine [cytosol]. t_NAcetylDglucosamine, no gene assigned.
- PM [boundary] <-> PM [cytosol]. t_PM, no gene assigned.
- Putrescine [boundary] <-> Putrescine [cytosol]. t_Putrescine, no gene assigned.
- Pyridoxal [boundary] <-> Pyridoxal [cytosol]. t_Pyridoxal, no gene assigned.
- Riboflavin [boundary] <-> Riboflavin [cytosol]. t_Riboflavin, no gene assigned.
- Sorbitol [boundary] <-> Sorbitol [cytosol]. t_Sorbitol, no gene assigned.
- Spermidine [boundary] <-> Spermidine [cytosol]. t_Spermidine, no gene assigned.
- Sucrose [boundary] <-> Sucrose [cytosol]. t_Sucrose, no gene assigned.
- Taurine [boundary] <-> Taurine [cytosol]. t_Taurine, no gene assigned.
- Thiamin [boundary] <-> Thiamin [cytosol]. t_Thiamin, no gene assigned.
- Thymidine [boundary] <-> Thymidine [cytosol]. t_Thymidine, no gene assigned.
- TRHL [boundary] <-> TRHL [cytosol]. t_TRHL, no gene assigned.
- Uracil [boundary] <-> Uracil [cytosol]. t_Uracil, no gene assigned.
- Uridine [boundary] <-> Uridine [cytosol]. t_Uridine, no gene assigned.
- Mn2+ [boundary] <-> Mn2+ [cytosol]. t_Mn2+, no gene assigned.
- Formaldehyde [boundary] <-> Formaldehyde [cytosol]. t_Formaldehyde, no gene assigned.
- Fumarate [boundary] <-> Fumarate [cytosol]. t_Fumarate, no gene assigned.
- Adenine [boundary] <-> Adenine [cytosol]. t_Adenine, no gene assigned.
- Nicotinamide [boundary] <-> Nicotinamide [cytosol]. t_Nicotinamide, no gene assigned.
- 4-Hydroxybenzoate [boundary] <-> 4-Hydroxybenzoate [cytosol]. t_4-Hydroxybenzoate, no gene assigned.
- Co2+ [boundary] <-> Co2+ [cytosol]. t_Co2+, no gene assigned.
- D-Glutamate [boundary] <-> D-Glutamate [cytosol]. t_D-Glutamate, no gene assigned.
- Chorismate [boundary] <-> Chorismate [cytosol]. t_Chorismate, no gene assigned.
- Folate [boundary] <-> Folate [cytosol]. t_Folate, no gene assigned.
- Siroheme [boundary] <-> Siroheme [cytosol]. t_Siroheme, no gene assigned.
- Menaquinone 7 [boundary] <-> Menaquinone 7 [cytosol]. t_Menaquinone 7, no gene assigned.
- NADH [cytosol] + 5 H+ [cytosol] + Menaquinone 7 [cytosol] -> NAD [cytosol] + mql7 [cytosol] + 4 H+ [extracellularC]. NADH dehydrogenase (menaquinone-7 & 4 protons) (EC 1.6.5.3), no gene assigned.
- NADH [cytosol] + 3 H+ [cytosol] + Menaquinone 7 [cytosol] -> NAD [cytosol] + mql7 [cytosol] + 2 H+ [extracellularC]. NADH dehydrogenase (Menaquinone 7 & 2 protons), no gene assigned.
- 2-Demethylmenaquinone 8 [boundary] <-> 2-Demethylmenaquinone 8 [cytosol]. t_2-Demethylmenaquinone 8, no gene assigned.
- NADH [cytosol] + 2-Demethylmenaquinone 8 [cytosol] + H+ [extracellularC] -> NAD [cytosol] + 2-Demethylmenaquinol 8 [cytosol]. NADH dehydrogenase (demethylmenaquinone-8 & 3 protons) (periplasm) (EC 1.6.5.3), no gene assigned.
- NADH [cytosol] + 3.8 H+ [cytosol] + 2-Demethylmenaquinone 8 [cytosol] -> NAD [cytosol] + 2-Demethylmenaquinol 8 [cytosol] + 2.8 H+ [extracellularC]. NADH dehydrogenase (demethylmenaquinone-8 & 2.8 protons) (EC 1.6.5.3), no gene assigned.
- Menaquinone 8 [boundary] <-> Menaquinone 8 [cytosol]. t_Menaquinone 8, no gene assigned.
- NADH [cytosol] + 4 H+ [cytosol] + Menaquinone 8 [cytosol] -> NAD [cytosol] + Menaquinol 8 [cytosol] + 3 H+ [extracellularC]. NADH dehydrogenase (menaquinone-8 & 3 protons) (periplasm) (EC 1.6.5.3), no gene assigned.
- NADH [cytosol] + 3 H+ [cytosol] + Menaquinone 8 [cytosol] -> NAD [cytosol] + Menaquinol 8 [cytosol] + 2 H+ [extracellularC]. NADH dehydrogenase (menaquinone-8 & 2 protons) (EC 1.6.5.3), no gene assigned.
- Ubiquinone-8 [boundary] <-> Ubiquinone-8 [cytosol]. t_Ubiquinone-8, no gene assigned.
- 2-Oxobutyrate [boundary] <-> 2-Oxobutyrate [cytosol]. t_2-Oxobutyrate, no gene assigned.
- Glycerol-3-phosphate [boundary] <-> Glycerol-3-phosphate [cytosol]. t_Glycerol-3-phosphate, no gene assigned.
- H+ [boundary] <-> H+ [cytosol]. t_H+, no gene assigned.
- Nicotinamide ribonucleotide [boundary] <-> Nicotinamide ribonucleotide [cytosol]. t_Nicotinamide ribonucleotide, no gene assigned.
- PAN [boundary] <-> PAN [cytosol]. t_PAN, no gene assigned.
- Pyridoxal phosphate [boundary] <-> Pyridoxal phosphate [cytosol]. t_Pyridoxal phosphate, no gene assigned.
- Zn2+ [boundary] <-> Zn2+ [cytosol]. t_Zn2+, no gene assigned.
- 1,2-Diacyl-sn-glycerol dioctadecanoyl [boundary] <-> 1,2-Diacyl-sn-glycerol dioctadecanoyl [cytosol]. t_1,2-Diacyl-sn-glycerol dioctadecanoyl, no gene assigned.
- meso-2,6-Diaminopimelate [boundary] <-> meso-2,6-Diaminopimelate [cytosol]. t_meso-2,6-Diaminopimelate, no gene assigned.
- L-Serine [boundary] <-> L-Serine [cytosol]. t_L-Serine, no gene assigned.
- D-Fructose [boundary] <-> D-Fructose [cytosol]. t_D-Fructose, no gene assigned.
- D-Mannose [boundary] <-> D-Mannose [cytosol]. t_D-Mannose, no gene assigned.
- beta D-Galactose [boundary] <-> beta D-Galactose [cytosol]. t_beta D-Galactose, no gene assigned.
- Starch [boundary] <-> Starch [cytosol]. t_Starch, no gene assigned.
- octanoate [boundary] <-> octanoate [cytosol]. t_octanoate, no gene assigned.
- Melibiose [boundary] <-> Melibiose [cytosol]. t_Melibiose, no gene assigned.
- Amylose [boundary] <-> Amylose [cytosol]. t_Amylose, no gene assigned.
- Melitose [boundary] <-> Melitose [cytosol]. t_Raffinose_Melitose, no gene assigned.
- Isovaleric acid [boundary] <-> Isovaleric acid [cytosol]. t_Isovaleric_acid, no gene assigned.
- H2O2 [boundary] <-> H2O2 [cytosol]. t_H2O2, no gene assigned.
- NO [boundary] <-> NO [cytosol]. t_Nitric_oxide, no gene assigned.
- NADH [cytosol] + 4 H+ [cytosol] + Ubiquinone-8 [cytosol] -> NAD [cytosol] + Ubiquinol-8 [cytosol] + 3 H+ [extracellularC]. NADH dehydrogenase (ubiquinone-8 & 3 protons) (periplasm) (EC 1.6.5.3), no gene assigned.
- QH2 [cytosol] -> Q [cytosol] + 2 H+ [extracellularC]. NADH:ubiquinone oxidoreductase (EC 1.6.5.3, 1.6.99.3), no gene assigned.
- NADH [cytosol] + 5 H+ [cytosol] + Ubiquinone-8 [cytosol] -> NAD [cytosol] + Ubiquinol-8 [cytosol] + 4 H+ [extracellularC]. NADH dehydrogenase (ubiquinone-8 & 4 protons) (EC 1.6.5.3), no gene assigned.
- NADH [cytosol] + 5 H+ [cytosol] + methylmenaquinone 7 [cytosol] -> NAD [cytosol] + methymenaquinol 7 [cytosol] + 4 H+ [extracellularC]. NADH dehydrogenase (methylmenaquinone-7 & 4 protons) (EC 1.6.5.3), no gene assigned.
- NADH [cytosol] + 4.5 H+ [cytosol] + Ubiquinone-8 [cytosol] -> NAD [cytosol] + Ubiquinol-8 [cytosol] + 3.5 H+ [extracellularC]. NADH dehydrogenase (ubiquinone-8 & 3.5 protons) (EC 1.6.5.3), no gene assigned.
- Sulfite [boundary] <-> Sulfite [cytosol]. t_Sulfite, no gene assigned.